Organism: Lentibacillus amyloliquefaciens LAM0015, genome GCF_001307805.1 (Bacilli); 3 of 10 orthologous groups of one pathway present.

- AcoB, Pyruvate/2-oxoglutarate/acetoin dehydrogenase complex, dehydrogenase (E1) component, beta subunit (COG0022; EC 1.2.4.1): AOX59_RS01220 (WP_068440690.1, 325 aa), AOX59_RS05060 (WP_068442750.1, 327 aa), AOX59_RS16285 (WP_068447051.1, 327 aa)
  N(6)-[(R)-lipoyl]-L-lysyl-[protein] + pyruvate + H(+) = N(6)-[(R)-S(8)-acetyldihydrolipoyl]-L-lysyl-[protein] + CO2
- AceF, Pyruvate/2-oxoglutarate dehydrogenase complex, dihydrolipoamide acyltransferase (E2) component (COG0508; EC 2.3.1.12): AOX59_RS01225 (WP_068440692.1, 434 aa), AOX59_RS05055 (WP_068442747.1, 423 aa), AOX59_RS09045 (WP_068444875.1, 435 aa), AOX59_RS16290 (WP_068447053.1, 450 aa)
  N(6)-[(R)-dihydrolipoyl]-L-lysyl-[protein] + acetyl-CoA = N(6)-[(R)-S(8)-acetyldihydrolipoyl]-L-lysyl-[protein] + CoA
- AcoA, TPP-dependent pyruvate or acetoin dehydrogenase subunit alpha (COG1071; EC 1.2.4.1): AOX59_RS01215 (WP_068440685.1, 360 aa), AOX59_RS05065 (WP_068442753.1, 330 aa), AOX59_RS16280 (WP_269465213.1, 327 aa)
  N(6)-[(R)-lipoyl]-L-lysyl-[protein] + pyruvate + H(+) = N(6)-[(R)-S(8)-acetyldihydrolipoyl]-L-lysyl-[protein] + CO2
Not found in this genome: PorA (COG0674), PorB (COG1013), PorG (COG1014), PorD (COG1144), PflD (COG1882), AceE (COG2609), PDC1 (COG3961)

Pathway or system: Pyruvate oxidation.
